RNA > regulation of transcription > CCAAT box binding factor family, DR1
Eucalyptus grandis, MapMan bin assignment (MapMan 3, Phytozome 201)

Identifier: 27.3.13
Parent bin: RNA > regulation of transcription

Genes assigned to this bin (2):
- LOC104421251 (protein Dr1 homolog)
- LOC104422905 (CCAAT/enhancer-binding protein zeta)
